Glycolysis in Aceticella autotrophica 3443-3Ac

Genome GCF_017357865.1 (Clostridia); 10 of 18 orthologous groups present.

- Pgi, Glucose-6-phosphate isomerase (COG0166; EC 5.3.1.9): ACETAC_RS04465 (WP_284680835.1, 450 aa)
- PfkA, 6-phosphofructokinase, ATP- or PPi-dependent (COG0205; EC 2.7.1.11;EC 2.7.1.90): ACETAC_RS01760 (WP_284680362.1, 411 aa), ACETAC_RS04735 (WP_284680884.1, 321 aa)
- Fba, Fructose bisphosphate aldolase, class II (COG0191; EC 4.1.2.13): ACETAC_RS09365 (WP_284679739.1, 283 aa)
- FbaB, Fructose bisphosphate aldolase, class IA (COG1830; EC 4.1.2.13): ACETAC_RS00845 (WP_284680213.1, 306 aa)
- TpiA, Triosephosphate isomerase (COG0149; EC 5.3.1.1): ACETAC_RS02645 (WP_284680525.1, 248 aa)
- GapA, Glyceraldehyde-3-phosphate dehydrogenase (COG0057; EC 1.2.1.12): ACETAC_RS02635 (WP_284680523.1, 335 aa)
- Pgk, 3-phosphoglycerate kinase (COG0126; EC 2.7.2.3): ACETAC_RS02640 (WP_284680524.1, 393 aa)
- GpmI, Phosphoglycerate mutase, BPG-independent (COG0696; EC 5.4.2.12): ACETAC_RS02650 (WP_284680526.1, 512 aa)
- Eno, Enolase (COG0148; EC 4.2.1.11): ACETAC_RS02655 (WP_284680527.1, 428 aa)
- PykF, Pyruvate kinase (COG0469; EC 2.7.1.40): ACETAC_RS04740 (WP_284680885.1, 583 aa)
Not found in this genome: Glk (COG0837), Hxk (COG5026), OxdD (COG2140), RbsK (COG0524), Pfk2 (COG4809), Fba1 (COG3588), GpmA (COG0588), ApgM (COG3635)
